Chorismate biosynthesis in Lactiplantibacillus garii

Class: Metabolic intermediate biosynthesis. Proteins placed by automatic annotation (unreviewed entries).

Sub-pathway: chorismate from D-erythrose 4-phosphate and phosphoenolpyruvate
Step 3 of 7: 3-dehydroquinate dehydratase (EC 4.2.1.10). Genes: aroD (D1831_08785, A0A3R8LJI1)
  3-dehydroquinate = 3-dehydroshikimate + H2O [RHEA:21096]
Step 4 of 7: shikimate dehydrogenase (NADP(+)) (EC 1.1.1.25); quinate/shikimate dehydrogenase [NAD(P)(+)] (EC 1.1.1.282); quinate/shikimate dehydrogenase (NAD(+)) (EC 1.1.1.24). Genes: aroE (D1831_08775, A0A426D694)
  shikimate + NADP(+) = 3-dehydroshikimate + NADPH + H(+) [RHEA:17737]
  L-quinate + NAD(+) = 3-dehydroquinate + NADH + H(+) [RHEA:22364]
  shikimate + NAD(+) = 3-dehydroshikimate + NADH + H(+) [RHEA:17741]
Step 5 of 7: shikimate kinase (EC 2.7.1.71). Genes: aroK (D1831_03585, A0A3R8KG26)
  shikimate + ATP = 3-phosphoshikimate + ADP + H(+) [RHEA:13121]
Step 6 of 7: 3-phosphoshikimate 1-carboxyvinyltransferase (EC 2.5.1.19). Genes: aroA (D1831_03595, A0A426D977)
  3-phosphoshikimate + phosphoenolpyruvate = 5-O-(1-carboxyvinyl)-3-phosphoshikimate + phosphate [RHEA:21256]
Step 7 of 7: chorismate synthase (EC 4.2.3.5). Genes: aroC (D1831_03605, A0A3R8J8N7)
  5-O-(1-carboxyvinyl)-3-phosphoshikimate = chorismate + phosphate [RHEA:21020]
